D-Amino acid metabolism - Arcobacter porcinus
KEGG pathway apoc00470
Organism: Arcobacter porcinus (Prokaryotes > Bacteria > Campylobacterota > Arcobacter)
Derived from the reference map by orthology, which does not show that the pathway is active here.
Class: Metabolism > Metabolism of other amino acids

[Reactions]
- L-Alanine <=> D-Alanine (R00401, EC 5.1.1.1). Catalysed by alanine racemase: alr (APORC_0636).
- D-Alanine => D-Alanyl-D-alanine. ATP + 2 D-Alanine <=> ADP + Orthophosphate + D-Alanyl-D-alanine (R01150, EC 6.3.2.4). Catalysed by D-alanine-D-alanine ligase: ddlA (APORC_0560).
- D-Glutamine => D-Glutamate. D-Glutamine + H2O <=> D-Glutamate + Ammonia (R01579, EC 3.5.1.2). Catalysed by phosphoribosylformylglycinamidine synthase subunit PurQ / glutaminase: purQ (APORC_1911).
- D-Glutamate => UDP-N-acetylmuramoyl-L-alanyl-D-glutamate. ATP + UDP-N-acetylmuramoyl-L-alanine + D-Glutamate <=> ADP + Orthophosphate + UDP-N-acetylmuramoyl-L-alanyl-D-glutamate (R02783, EC 6.3.2.9). Catalysed by UDP-N-acetylmuramoylalanine--D-glutamate ligase: murD (APORC_1648).
- L-Glutamate <=> D-Glutamate (R00260, EC 5.1.1.3). Catalysed by glutamate racemase: murI (APORC_1795).
- meso-2,6-Diaminoheptanedioate => L-Lysine. meso-2,6-Diaminoheptanedioate <=> L-Lysine + CO2 (R00451, EC 4.1.1.20). Catalysed by diaminopimelate decarboxylase: lysA (APORC_1924).
